Organism: Magnolia biondii
Source: MapMan bin assignment (PLAZA 5.0)

Genes assigned to this bin (1):
- MBI05_g15474_MAGBIO

MapMan bin: Protein biosynthesis > ribosome biogenesis > large ribosomal subunit (LSU) > LSU processome > pre-60S ribosomal subunit nuclear assembly > assembly factor (EBP2)
Identifier: 17.1.2.2.1.5
Parent bin: Protein biosynthesis > ribosome biogenesis > large ribosomal subunit (LSU) > LSU processome > pre-60S ribosomal subunit nuclear assembly
